Monobactam biosynthesis - Thalassoglobus polymorphus
KEGG pathway tpol00261
Organism: Thalassoglobus polymorphus (Prokaryotes > Bacteria > Planctomycetota > Thalassoglobus)
Projected from a reference pathway through KEGG orthologs, so not all of it need apply to this organism.
Class: Metabolism > Biosynthesis of other secondary metabolites

Reactions
- L-Aspartate => 4-Phospho-L-aspartate. ATP + L-Aspartate <=> ADP + 4-Phospho-L-aspartate (R00480, EC 2.7.2.4). Catalysed by aspartate kinase: lysC (Mal48_48980).
- Sulfate => Adenylyl sulfate. ATP + Sulfate <=> Diphosphate + Adenylyl sulfate (R00529, EC 2.7.7.4). Catalysed by sulfate adenylyltransferase: sat (Mal48_30670).
- Pyruvate + L-Aspartate 4-semialdehyde => (2S,4S)-4-Hydroxy-2,3,4,5-tetrahydrodipicolinate. L-Aspartate 4-semialdehyde + Pyruvate <=> (2S,4S)-4-Hydroxy-2,3,4,5-tetrahydrodipicolinate + H2O (R10147, EC 4.3.3.7). Catalysed by 4-hydroxy-tetrahydrodipicolinate synthase: dapA_1 (Mal48_13310), dapA_3 (Mal48_28000), yagE_2 (Mal48_34850), dapA_4 (Mal48_37490).
- (2S,4S)-4-Hydroxy-2,3,4,5-tetrahydrodipicolinate => 2,3,4,5-Tetrahydrodipicolinate. 2,3,4,5-Tetrahydrodipicolinate + NAD+ + H2O <=> (2S,4S)-4-Hydroxy-2,3,4,5-tetrahydrodipicolinate + NADH + H+ (R04198, EC 1.17.1.8). Catalysed by 4-hydroxy-tetrahydrodipicolinate reductase: dapB (Mal48_46220).
- (2S,4S)-4-Hydroxy-2,3,4,5-tetrahydrodipicolinate => 2,3,4,5-Tetrahydrodipicolinate. 2,3,4,5-Tetrahydrodipicolinate + NADP+ + H2O <=> (2S,4S)-4-Hydroxy-2,3,4,5-tetrahydrodipicolinate + NADPH + H+ (R04199, EC 1.17.1.8). Catalysed by 4-hydroxy-tetrahydrodipicolinate reductase: dapB.

Other genes on the map
- asd (Mal48_31120): Aspartate-semialdehyde dehydrogenase [K00133; EC 1.2.1.11]
